MapMan bin: Chromatin organisation > nucleosome remodeling > other chromatin remodeling activities > Rad54-like group
Species: Oryza sativa Japonica Group
Database: MapMan bin assignment (MapMan store resource 541)
Identifier: 12.4.8.1
Parent bin: Chromatin organisation > nucleosome remodeling > other chromatin remodeling activities
Child terms with annotated genes: Chromatin organisation > nucleosome remodeling > other chromatin remodeling activities > Rad54-like group > chromatin remodeling factor (RAD54) (1); Chromatin organisation > nucleosome remodeling > other chromatin remodeling activities > Rad54-like group > chromatin remodeling factor (ATRX) (1)

Chromatin organisation > nucleosome remodeling > other chromatin remodeling activities > Rad54-like group > chromatin remodeling factor (RAD54) (1):
- LOC4330819 (DNA repair and recombination protein RAD54-like)

Chromatin organisation > nucleosome remodeling > other chromatin remodeling activities > Rad54-like group > chromatin remodeling factor (ATRX) (1):
- LOC4348805 (protein CHROMATIN REMODELING 20)
